# Chromatin organisation > DNA methylation > cytosine methylation reader activities

Organism: Physcomitrium patens
Source: MapMan bin assignment (PLAZA 5.0)

Chromatin organisation > DNA methylation > cytosine methylation reader activities > methylation reader (MBD1-4/12) (1):
- LOC112281804 (putative methyl-CpG-binding domain protein 12)

Chromatin organisation > DNA methylation > cytosine methylation reader activities > methylation reader (MBD10-11) (9):
LOC112278086, LOC112287362, LOC112291432, LOC112291433, LOC112294156, LOC112294962, Pp3c10_6090, Pp3c10_6100, Pp3c14_5450

Identifier: 12.5.4
Parent bin: Chromatin organisation > DNA methylation
Child terms with annotated genes: Chromatin organisation > DNA methylation > cytosine methylation reader activities > methylation reader (MBD1-4/12) (1); Chromatin organisation > DNA methylation > cytosine methylation reader activities > methylation reader (MBD10-11) (9)
